One subsystem of EMBL GEMs Streptomyces turgidiscabies Car8, a genome-scale metabolic model of Streptomyces turgidiscabies Car8: 5 reactions and 2 genes.
The model file names no subsystems; reactions are grouped by the subsystem or pathway that their identifiers have in BiGG, VMH, KEGG or MetaCyc, so a group may be only a fragment of its pathway.

reaction | equation | compartment | EC | gene rule | PMID
DCPDPS | Farnesyl diphosphate + 7 Isopentenyl diphosphate => 7 Diphosphate + (E,E,E,E,E,E,E,Z,Z) Decaprenyl diphosphate | cytosol | - | - | -
UDPDPS2 | Isopentenyl diphosphate + (E,E,E,E,E,E,E,Z,Z) Decaprenyl diphosphate => Diphosphate + Undecaprenyl diphosphate | cytosol | - | PV735_RS31125 [WP_006373785_1] | -
Decaprenyl synthase | Farnesyl diphosphate + 7 Isopentenyl diphosphate => 7 Diphosphate + All trans Decaprenyl diphosphate | cytosol | 2.5.1.91 | - | -
Undecaprenyl-diphosphate synthase | Isopentenyl diphosphate + All trans Decaprenyl diphosphate => Diphosphate + Undecaprenyl diphosphate | cytosol | - | PV735_RS31125 [WP_006373785_1] | -
2C-methyl-D-erythritol 2,4 cyclodiphosphate dehydratase | 2-C-methyl-D-erythritol 2,4-cyclodiphosphate + H+ => 1-hydroxy-2-methyl-2-(E)-butenyl 4-diphosphate + H2O | cytosol | - | ispG [WP_044471899_1] | -

Genes: ispG, PV735_RS31125

Subsystem: Polyprenyl Metabolism